NAD(+) biosynthesis in Bergeyella cardium

Class: Cofactor biosynthesis. Proteins placed by automatic annotation (unreviewed entries).

Sub-pathway: nicotinate D-ribonucleotide from nicotinate
Step 1 of 1: nicotinate phosphoribosyltransferase (EC 6.3.4.21). Genes: pncB (DBX24_04350, A0A6P1QUL0)
  5-phospho-alpha-D-ribose 1-diphosphate + nicotinate + ATP + H2O = nicotinate beta-D-ribonucleotide + ADP + phosphate + diphosphate [RHEA:36163]

Sub-pathway: deamido-NAD(+) from nicotinate D-ribonucleotide
Step 1 of 1: nicotinate-nucleotide adenylyltransferase (EC 2.7.7.18). Genes: nadD (DBX24_01735, A0A6P1QV64)
  nicotinate beta-D-ribonucleotide + ATP + H(+) = deamido-NAD(+) + diphosphate [RHEA:22860]

Sub-pathway: NAD(+) from deamido-NAD(+) (ammonia route)
Step 1 of 1: NAD(+) synthase (EC 6.3.1.5). Genes: nadE (DBX24_06125, A0A6P1QUL1)
  deamido-NAD(+) + NH4(+) + ATP = AMP + diphosphate + NAD(+) + H(+) [RHEA:21188]

Not placed at a step:
Other members. Genes: DBX24_01090 (A0A6P1QV86)
